Riboflavin biosynthesis in Sedimentitalea nanhaiensis

Class: Cofactor biosynthesis. Proteins placed by automatic annotation (unreviewed entries).

Sub-pathway: 2-hydroxy-3-oxobutyl phosphate from D-ribulose 5-phosphate
Step 1 of 1: 3,4-dihydroxy-2-butanone-4-phosphate synthase (EC 4.1.99.12). Genes: ribB (SAMN05216236_10552, A0A1I6ZXT5)
  D-ribulose 5-phosphate = (2S)-2-hydroxy-3-oxobutyl phosphate + formate + H(+) [RHEA:18457]

Sub-pathway: 5-amino-6-(D-ribitylamino)uracil from GTP
Step 1 of 4: GTP cyclohydrolase II (EC 3.5.4.25). Genes: ribA (SAMN05216236_11327, A0A1I7BYY3)
  GTP + 4 H2O = 2,5-diamino-6-hydroxy-4-(5-phosphoribosylamino)-pyrimidine + formate + 2 phosphate + 3 H(+) [RHEA:23704]
Step 2 of 4: diaminohydroxyphosphoribosylaminopyrimidine deaminase (EC 3.5.4.26); 5-amino-6-(5-phosphoribosylamino)uracil reductase (EC 1.1.1.193). Genes: SAMN05216236_10547 (A0A1I6ZXK6)
  2,5-diamino-6-hydroxy-4-(5-phosphoribosylamino)-pyrimidine + H2O + H(+) = 5-amino-6-(5-phospho-D-ribosylamino)uracil + NH4(+) [RHEA:21868]
  5-amino-6-(5-phospho-D-ribitylamino)uracil + NADP(+) = 5-amino-6-(5-phospho-D-ribosylamino)uracil + NADPH + H(+) [RHEA:17845]

Sub-pathway: riboflavin from 2-hydroxy-3-oxobutyl phosphate and 5-amino-6-(D-ribitylamino)uracil
Step 1 of 2: 6,7-dimethyl-8-ribityllumazine synthase (EC 2.5.1.78). Genes: ribH (SAMN05216236_10553, A0A1I6ZXX3), ribH (SAMN05216236_11388, A0A1I7C0X4)
  (2S)-2-hydroxy-3-oxobutyl phosphate + 5-amino-6-(D-ribitylamino)uracil = 6,7-dimethyl-8-(1-D-ribityl)lumazine + phosphate + 2 H2O + H(+) [RHEA:26152]
